# beta-Alanine metabolism - Chimaeribacter arupi
KEGG pathway caru00410
Organism: Chimaeribacter arupi (Prokaryotes > Bacteria > Enterobacteria > Chimaeribacter)
The steps and any description are KEGG's general ones. This genome's genes are matched to them by orthology.
Class: Metabolism > Metabolism of other amino acids

Reactions
Propenoyl-CoA <=> 3-Hydroxypropionyl-CoA. 3-Hydroxypropionyl-CoA <=> Propenoyl-CoA + H2O (R03045, EC 4.2.1.17). Catalysed by 3-hydroxyacyl-CoA dehydrogenase / enoyl-CoA hydratase / 3-hydroxybutyryl-CoA epimerase: fadJ (P0E69_05775); 3-hydroxyacyl-CoA dehydrogenase / enoyl-CoA hydratase / 3-hydroxybutyryl-CoA epimerase / enoyl-CoA isomerase: fadB (P0E69_18595).
3-Oxopropanoate => Acetyl-CoA. 3-Oxopropanoate + CoA + NAD+ <=> Acetyl-CoA + CO2 + NADH + H+ (R00705, EC 1.2.1.18, 1.2.1.27). Catalysed by malonate-semialdehyde dehydrogenase (acetylating) / methylmalonate-semialdehyde dehydrogenase: P0E69_00735.
3-Oxopropanoate => Acetyl-CoA. 3-Oxopropanoate + CoA + NADP+ <=> Acetyl-CoA + CO2 + NADPH + H+ (R00706, EC 1.2.1.18). Catalysed by malonate-semialdehyde dehydrogenase (acetylating) / methylmalonate-semialdehyde dehydrogenase: P0E69_00735.
beta-Alanine <=> 3-Oxopropanoate. beta-Alanine + 2-Oxoglutarate <=> 3-Oxopropanoate + L-Glutamate (R00908, EC 2.6.1.19). Catalysed by 4-aminobutyrate aminotransferase: P0E69_18135.
beta-Alanine => Pantothenate. ATP + (R)-Pantoate + beta-Alanine <=> AMP + Diphosphate + Pantothenate (R02473, EC 6.3.2.1). Catalysed by pantoate--beta-alanine ligase: panC (P0E69_16435).
L-Aspartate => beta-Alanine. L-Aspartate <=> beta-Alanine + CO2 (R00489, EC 4.1.1.11). Catalysed by aspartate 1-decarboxylase: panD (P0E69_16440).
3-Aminopropanal => beta-Alanine. 3-Aminopropanal + NAD+ + H2O <=> beta-Alanine + NADH + H+ (R00904, EC 1.2.1.3). Catalysed by aldehyde dehydrogenase (NAD+): P0E69_07480.
4-Aminobutyraldehyde => 4-Aminobutanoate. 4-Aminobutyraldehyde + NAD+ + H2O <=> 4-Aminobutanoate + NADH + H+ (R02549, EC 1.2.1.3). Catalysed by aldehyde dehydrogenase (NAD+): P0E69_07480.
